Organism: Tarenaya hassleriana
Source: MapMan bin assignment (PLAZA 5.0)

Genes assigned to this bin (1):
- THA.LOC104807262

MapMan bin: Lipid metabolism > phytosterol biosynthesis > plant sterol pathway > obtusifoliol 14-alpha demethylase
Identifier: 5.5.1.2
Parent bin: Lipid metabolism > phytosterol biosynthesis > plant sterol pathway
